MapMan bin: Protein homeostasis > autophagy > phagophore expansion > ATG12-ATG5-ATG16 conjugation system > regulatory factor (ATG16)
Species: Tripterygium wilfordii
Database: MapMan bin assignment (PLAZA 5.0)
Identifier: 19.3.3.3.3
Parent bin: Protein homeostasis > autophagy > phagophore expansion > ATG12-ATG5-ATG16 conjugation system

Genes assigned to this bin (1):
- TWI39G0801
